Pathway: Purine metabolism - Advenella alkanexedens
KEGG pathway aaln00230
Organism: Advenella alkanexedens (Prokaryotes > Bacteria > Betaproteobacteria > Advenella)
Derived from the reference map by orthology, which does not show that the pathway is active here.
Class: Metabolism > Nucleotide metabolism

De novo purine biosynthesis, PRPP + glutamine => IMP (module M00048, complete in this genome):
1. 5-Phospho-alpha-D-ribose 1-diphosphate + L-Glutamine => 5-Phosphoribosylamine. 5-Phosphoribosylamine + Diphosphate + L-Glutamate <=> L-Glutamine + 5-Phospho-alpha-D-ribose 1-diphosphate + H2O (R01072, EC 2.4.2.14). Catalysed by amidophosphoribosyltransferase: purF (Q3V95_08740).
2. 5-Phosphoribosylamine => 5'-Phosphoribosylglycinamide. ATP + 5-Phosphoribosylamine + Glycine <=> ADP + Orthophosphate + 5'-Phosphoribosylglycinamide (R04144, EC 6.3.4.13). Catalysed by phosphoribosylamine---glycine ligase: purD (Q3V95_11115).
3. 5'-Phosphoribosylglycinamide => 5'-Phosphoribosyl-N-formylglycinamide. 10-Formyltetrahydrofolate + 5'-Phosphoribosylglycinamide <=> Tetrahydrofolate + 5'-Phosphoribosyl-N-formylglycinamide (R04325, EC 2.1.2.2). Catalysed by phosphoribosylglycinamide formyltransferase 1: purN (Q3V95_07155). Alternatively: Formate + ATP + 5'-Phosphoribosylglycinamide <=> ADP + Orthophosphate + 5'-Phosphoribosyl-N-formylglycinamide (R06974, EC 6.3.1.21). Catalysed by phosphoribosylglycinamide formyltransferase 2: purT (Q3V95_13695).
4. 5'-Phosphoribosyl-N-formylglycinamide => 2-(Formamido)-N1-(5'-phosphoribosyl)acetamidine. ATP + 5'-Phosphoribosyl-N-formylglycinamide + L-Glutamine + H2O <=> ADP + Orthophosphate + 2-(Formamido)-N1-(5'-phosphoribosyl)acetamidine + L-Glutamate (R04463, EC 6.3.5.3). Catalysed by phosphoribosylformylglycinamidine synthase: purL (Q3V95_09745).
5. 2-(Formamido)-N1-(5'-phosphoribosyl)acetamidine => Aminoimidazole ribotide. ATP + 2-(Formamido)-N1-(5'-phosphoribosyl)acetamidine <=> ADP + Orthophosphate + Aminoimidazole ribotide (R04208, EC 6.3.3.1). Catalysed by phosphoribosylformylglycinamidine cyclo-ligase: purM (Q3V95_12390).
6. Aminoimidazole ribotide => 5-Carboxyamino-1-(5-phospho-D-ribosyl)imidazole. ATP + Aminoimidazole ribotide + HCO3- <=> ADP + Orthophosphate + 5-Carboxyamino-1-(5-phospho-D-ribosyl)imidazole (R07404, EC 6.3.4.18). Catalysed by 5-(carboxyamino)imidazole ribonucleotide synthase: Q3V95_12775.
7. 5-Carboxyamino-1-(5-phospho-D-ribosyl)imidazole <=> 1-(5-Phospho-D-ribosyl)-5-amino-4-imidazolecarboxylate (R07405, EC 5.4.99.18). Catalysed by 5-(carboxyamino)imidazole ribonucleotide mutase: purE (Q3V95_12780).
8. 1-(5-Phospho-D-ribosyl)-5-amino-4-imidazolecarboxylate <=> 1-(5'-Phosphoribosyl)-5-amino-4-(N-succinocarboxamide)-imidazole. ATP + 1-(5-Phospho-D-ribosyl)-5-amino-4-imidazolecarboxylate + L-Aspartate <=> ADP + Orthophosphate + 1-(5'-Phosphoribosyl)-5-amino-4-(N-succinocarboxamide)-imidazole (R04591, EC 6.3.2.6). Catalysed by phosphoribosylaminoimidazole-succinocarboxamide synthase: Q3V95_09535, Q3V95_12785.
9. 1-(5'-Phosphoribosyl)-5-amino-4-(N-succinocarboxamide)-imidazole <=> 1-(5'-Phosphoribosyl)-5-amino-4-imidazolecarboxamide. 1-(5'-Phosphoribosyl)-5-amino-4-(N-succinocarboxamide)-imidazole <=> Fumarate + 1-(5'-Phosphoribosyl)-5-amino-4-imidazolecarboxamide (R04559, EC 4.3.2.2). Catalysed by adenylosuccinate lyase: purB (Q3V95_11040).
10. 1-(5'-Phosphoribosyl)-5-amino-4-imidazolecarboxamide => 1-(5'-Phosphoribosyl)-5-formamido-4-imidazolecarboxamide. 10-Formyltetrahydrofolate + 1-(5'-Phosphoribosyl)-5-amino-4-imidazolecarboxamide <=> Tetrahydrofolate + 1-(5'-Phosphoribosyl)-5-formamido-4-imidazolecarboxamide (R04560, EC 2.1.2.3). Catalysed by phosphoribosylaminoimidazolecarboxamide formyltransferase / IMP cyclohydrolase: purH (Q3V95_05005).
11. 1-(5'-Phosphoribosyl)-5-formamido-4-imidazolecarboxamide <=> IMP. IMP + H2O <=> 1-(5'-Phosphoribosyl)-5-formamido-4-imidazolecarboxamide (R01127, EC 3.5.4.10). Catalysed by phosphoribosylaminoimidazolecarboxamide formyltransferase / IMP cyclohydrolase: purH.

Guanine ribonucleotide biosynthesis, IMP => GDP,GTP (module M00050, complete in this genome):
1. IMP => Xanthosine 5'-phosphate. IMP + NAD+ + H2O <=> Xanthosine 5'-phosphate + NADH + H+ (R01130, EC 1.1.1.205). Catalysed by IMP dehydrogenase: guaB (Q3V95_09740).
2. Xanthosine 5'-phosphate => GMP. ATP + Xanthosine 5'-phosphate + Ammonia <=> AMP + Diphosphate + GMP (R01230, EC 6.3.5.2). Catalysed by GMP synthase (glutamine-hydrolysing): guaA (Q3V95_09730). Alternatively: ATP + Xanthosine 5'-phosphate + L-Glutamine + H2O <=> AMP + Diphosphate + GMP + L-Glutamate (R01231, EC 6.3.5.2). Catalysed by GMP synthase (glutamine-hydrolysing): guaA.
3. GMP <=> GDP. ATP + GMP <=> ADP + GDP (R00332, EC 2.7.4.8). Catalysed by guanylate kinase: gmk (Q3V95_08965).
4. GDP <=> GTP. ATP + GDP <=> ADP + GTP (R00330, EC 2.7.4.6). Catalysed by nucleoside-diphosphate kinase: ndk (Q3V95_09385).

Adenine ribonucleotide biosynthesis, IMP => ADP,ATP (module M00049, complete in this genome):
1. IMP => N6-(1,2-Dicarboxyethyl)-AMP. GTP + IMP + L-Aspartate <=> GDP + Orthophosphate + N6-(1,2-Dicarboxyethyl)-AMP (R01135, EC 6.3.4.4). Catalysed by adenylosuccinate synthase: Q3V95_09315.
2. N6-(1,2-Dicarboxyethyl)-AMP => AMP. N6-(1,2-Dicarboxyethyl)-AMP <=> Fumarate + AMP (R01083, EC 4.3.2.2). Catalysed by adenylosuccinate lyase: purB.
3. AMP <=> ADP. ATP + AMP <=> 2 ADP (R00127, EC 2.7.4.3). Catalysed by adenylate kinase: adk (Q3V95_07040).
4. ADP <=> ATP. ATP + NDP <=> ADP + Nucleoside triphosphate (R00331, EC 2.7.4.6). Catalysed by nucleoside-diphosphate kinase: ndk.

Deoxyribonucleotide biosynthesis, ADP/GDP/CDP/UDP => dATP/dGTP/dCTP/dUTP (module M00053, complete in this genome):
1. ADP => dADP. dADP + Thioredoxin disulfide + H2O <=> Thioredoxin + ADP (R02017, EC 1.17.4.1). Catalysed by ribonucleoside-diphosphate reductase alpha chain: nrdA (Q3V95_07855); ribonucleoside-diphosphate reductase beta chain: nrdB (Q3V95_07860).
2. dADP <=> dATP. ATP + dADP <=> ADP + dATP (R01137, EC 2.7.4.6). Catalysed by nucleoside-diphosphate kinase: ndk.
3. New starting compound: GDP => dGDP. dGDP + Thioredoxin disulfide + H2O <=> GDP + Thioredoxin (R02019, EC 1.17.4.1). Catalysed by ribonucleoside-diphosphate reductase alpha chain: nrdA; ribonucleoside-diphosphate reductase beta chain: nrdB.
4. dGDP <=> dGTP. ATP + dGDP <=> ADP + dGTP (R01857, EC 2.7.4.6). Catalysed by nucleoside-diphosphate kinase: ndk.
5. New starting compound: CDP => dCDP. dCDP + Thioredoxin disulfide + H2O <=> Thioredoxin + CDP (R02024, EC 1.17.4.1). Catalysed by ribonucleoside-diphosphate reductase alpha chain: nrdA; ribonucleoside-diphosphate reductase beta chain: nrdB.
6. dCDP => dCTP. ATP + dCDP <=> ADP + dCTP (R02326, EC 2.7.4.6). Catalysed by nucleoside-diphosphate kinase: ndk.
7. New starting compound: UDP => dUDP. dUDP + Thioredoxin disulfide + H2O <=> Thioredoxin + UDP (R02018, EC 1.17.4.1). Catalysed by ribonucleoside-diphosphate reductase alpha chain: nrdA; ribonucleoside-diphosphate reductase beta chain: nrdB.
8. dUDP => dUTP. ATP + dUDP <=> ADP + dUTP (R02331, EC 2.7.4.6). Catalysed by nucleoside-diphosphate kinase: ndk.

Adenine ribonucleotide degradation, AMP => Urate (module M00958, partly present):
1. AMP => IMP. Reaction R00181. No gene is listed for this step.
2. IMP => Inosine. IMP + H2O <=> Inosine + Orthophosphate (R01126, EC 3.1.3.5). Catalysed by 5'/3'-nucleotidase: surE (Q3V95_09470); 5'-nucleotidase / UDP-sugar diphosphatase: Q3V95_01195.
3. From the substrate of step 1: AMP => Adenosine. AMP + H2O <=> Adenosine + Orthophosphate (R00183, EC 3.1.3.5). Catalysed by 5'/3'-nucleotidase: surE; 5'-nucleotidase / UDP-sugar diphosphatase: Q3V95_01195.
4. Adenosine => Inosine. Adenosine + H2O <=> Inosine + Ammonia (R01560, EC 3.5.4.4). Catalysed by purine-nucleoside/S-methyl-5'-thioadenosine phosphorylase / adenosine deaminase: pgeF (Q3V95_06115).
5. Inosine <=> Hypoxanthine. Inosine + Orthophosphate <=> Hypoxanthine + alpha-D-Ribose 1-phosphate (R01863, EC 2.4.2.1). Catalysed by purine-nucleoside/S-methyl-5'-thioadenosine phosphorylase / adenosine deaminase: pgeF.
6. Hypoxanthine => Xanthine. Reaction R01768 or R01769. No gene is listed for this step.
7. Xanthine => Urate. Reaction R02103 or R02107. No gene is listed for this step.

Guanine ribonucleotide degradation, GMP => Urate (module M00959, partly present):
1. GMP => Guanosine. GMP + H2O <=> Guanosine + Orthophosphate (R01227, EC 3.1.3.5). Catalysed by 5'/3'-nucleotidase: surE; 5'-nucleotidase / UDP-sugar diphosphatase: Q3V95_01195.
2. Guanosine <=> Guanine. Guanosine + Orthophosphate <=> Guanine + alpha-D-Ribose 1-phosphate (R02147, EC 2.4.2.1). Catalysed by purine-nucleoside/S-methyl-5'-thioadenosine phosphorylase / adenosine deaminase: pgeF.
3. Guanine => Xanthine. Reaction R01676. No gene is listed for this step.
4. Xanthine => Urate. Reaction R02103 or R02107. No gene is listed for this step.

Further reactions:
D-Ribose 5-phosphate => 5-Phospho-alpha-D-ribose 1-diphosphate. ATP + D-Ribose 5-phosphate <=> AMP + 5-Phospho-alpha-D-ribose 1-diphosphate (R01049, EC 2.7.6.1). Catalysed by ribose-phosphate pyrophosphokinase: Q3V95_04310.
1-(5'-Phosphoribosyl)-5-amino-4-imidazolecarboxamide <=> 5-Amino-4-imidazolecarboxyamide. 1-(5'-Phosphoribosyl)-5-amino-4-imidazolecarboxamide + Diphosphate <=> 5-Amino-4-imidazolecarboxyamide + 5-Phospho-alpha-D-ribose 1-diphosphate (R04378, EC 2.4.2.7). Catalysed by adenine phosphoribosyltransferase: Q3V95_13690.
AMP => Adenine. AMP + H2O <=> Adenine + D-Ribose 5-phosphate (R00182, EC 3.2.2.4). Catalysed by AMP nucleosidase: Q3V95_05575.
Adenine => Hypoxanthine. Adenine + H2O <=> Hypoxanthine + Ammonia (R01244, EC 3.5.4.2). Catalysed by adenine deaminase: Q3V95_12985.
dAMP <=> dADP. ATP + dAMP <=> ADP + dADP (R01547, EC 2.7.4.3). Catalysed by adenylate kinase: adk.
dAMP <=> Deoxyadenosine. dAMP + H2O <=> Deoxyadenosine + Orthophosphate (R02088, EC 3.1.3.5). Catalysed by 5'/3'-nucleotidase: surE; 5'-nucleotidase / UDP-sugar diphosphatase: Q3V95_01195.
AMP <=> Adenine. AMP + Diphosphate <=> Adenine + 5-Phospho-alpha-D-ribose 1-diphosphate (R00190, EC 2.4.2.7). Catalysed by adenine phosphoribosyltransferase: Q3V95_13690.
Adenosine <=> AMP. ATP + Adenosine <=> ADP + AMP (R00185, EC 2.7.1.20). Catalysed by adenosine kinase: Q3V95_03630.
Adenosine <=> Adenine. Adenosine + Orthophosphate <=> Adenine + alpha-D-Ribose 1-phosphate (R01561, EC 2.4.2.1). Catalysed by purine-nucleoside/S-methyl-5'-thioadenosine phosphorylase / adenosine deaminase: pgeF.
Xanthosine 5'-phosphate => Xanthosine. Xanthosine 5'-phosphate + H2O <=> Xanthosine + Orthophosphate (R02719, EC 3.1.3.5). Catalysed by 5'/3'-nucleotidase: surE; 5'-nucleotidase / UDP-sugar diphosphatase: Q3V95_01195.
P1,P4-Bis(5'-adenosyl)tetraphosphate => ADP. P1,P4-Bis(5'-adenosyl)tetraphosphate + H2O <=> 2 ADP (R00125, EC 3.6.1.41). Catalysed by bis(5'-nucleosyl)-tetraphosphatase (symmetrical): Q3V95_03565.
3',5'-Cyclic AMP => AMP. 3',5'-Cyclic AMP + H2O <=> AMP (R00191, EC 3.1.4.53). Catalysed by 3',5'-cyclic-AMP phosphodiesterase: Q3V95_00130, Q3V95_03950.
ATP => dATP. ATP + Formate <=> dATP + CO2 + H2O (R11634, EC 1.1.98.6). Catalysed by ribonucleoside-triphosphate reductase (formate): Q3V95_00510.
dGTP => dGMP. dGTP + H2O <=> dGMP + Diphosphate (R01855, EC 3.6.1.-). Catalysed by XTP/dITP diphosphohydrolase: rdgB (Q3V95_08915).
dGMP <=> Deoxyguanosine. dGMP + H2O <=> Deoxyguanosine + Orthophosphate (R01968, EC 3.1.3.5). Catalysed by 5'/3'-nucleotidase: surE; 5'-nucleotidase / UDP-sugar diphosphatase: Q3V95_01195.
dGMP <=> dGDP. ATP + dGMP <=> ADP + dGDP (R02090, EC 2.7.4.8). Catalysed by guanylate kinase: gmk.
N6-Succino-2-amino-2'-deoxyadenylate => dZMP. N6-Succino-2-amino-2'-deoxyadenylate <=> dZMP + Fumarate (R12851, EC 4.3.2.2). Catalysed by adenylosuccinate lyase: purB.
dZMP => dZDP. dZMP + ATP <=> dZDP + ADP (R12852, EC 2.7.4.8). Catalysed by guanylate kinase: gmk.
dZDP => dZTP. dZDP + ATP <=> dZTP + ADP (R12853, EC 2.7.4.6). Catalysed by nucleoside-diphosphate kinase: ndk.
dGTP => Deoxyguanosine. dGTP + H2O <=> Deoxyguanosine + Triphosphate (R01856, EC 3.1.5.1). Catalysed by dGTPase: Q3V95_02295.
GTP => Guanosine 3'-diphosphate 5'-triphosphate. ATP + GTP <=> AMP + Guanosine 3'-diphosphate 5'-triphosphate (R00429, EC 2.7.6.5). Catalysed by GTP pyrophosphokinase: Q3V95_11465; GTP diphosphokinase / guanosine-3',5'-bis(diphosphate) 3'-diphosphatase: Q3V95_08975.
Guanosine 3'-diphosphate 5'-triphosphate <=> Guanosine 3',5'-bis(diphosphate). Guanosine 3'-diphosphate 5'-triphosphate + H2O <=> Guanosine 3',5'-bis(diphosphate) + Orthophosphate (R03409, EC 3.6.1.11, 3.6.1.40). Catalysed by exopolyphosphatase / guanosine-5'-triphosphate,3'-diphosphate pyrophosphatase: ppx (Q3V95_05415).
Guanosine 3',5'-bis(diphosphate) <=> GDP. Guanosine 3',5'-bis(diphosphate) + H2O <=> GDP + Diphosphate (R00336, EC 3.1.7.2). Catalysed by GTP diphosphokinase / guanosine-3',5'-bis(diphosphate) 3'-diphosphatase: Q3V95_08975.
GTP => dGTP. GTP + Formate <=> dGTP + CO2 + H2O (R11633, EC 1.1.98.6). Catalysed by ribonucleoside-triphosphate reductase (formate): Q3V95_00510.
IDP <=> ITP. ATP + IDP <=> ADP + ITP (R00722, EC 2.7.4.6). Catalysed by nucleoside-diphosphate kinase: ndk.
ITP => IMP. ITP + H2O <=> IMP + Diphosphate (R00720, EC 3.6.1.66). Catalysed by XTP/dITP diphosphohydrolase: rdgB.
ADP-ribose => D-Ribose 5-phosphate. ADP-ribose + H2O <=> AMP + D-Ribose 5-phosphate (R01054, EC 3.6.1.13, 3.6.1.-). Catalysed by ADP-ribose diphosphatase: Q3V95_12990.
alpha-D-Ribose 1-phosphate <=> D-Ribose 5-phosphate (R01057, EC 5.4.2.2). Catalysed by phosphomannomutase / phosphoglucomutase: Q3V95_04275.
XTP => Xanthosine 5'-phosphate. XTP + H2O <=> Xanthosine 5'-phosphate + Diphosphate (R02720, EC 3.6.1.66). Catalysed by XTP/dITP diphosphohydrolase: rdgB.
dIDP <=> dITP. ATP + dIDP <=> ADP + dITP (R03530, EC 2.7.4.6). Catalysed by nucleoside-diphosphate kinase: ndk.
dITP => 2'-Deoxyinosine 5'-phosphate. dITP + H2O <=> 2'-Deoxyinosine 5'-phosphate + Diphosphate (R03531, EC 3.6.1.66). Catalysed by XTP/dITP diphosphohydrolase: rdgB.
3'-AMP => Adenosine. 3'-AMP + H2O <=> Adenosine + Orthophosphate (R01562, EC 3.1.3.6). Catalysed by 5'/3'-nucleotidase: surE.
Guanosine 3'-phosphate => Guanosine. Guanosine 3'-phosphate + H2O <=> Guanosine + Orthophosphate (R02148, EC 3.1.3.6). Catalysed by 5'/3'-nucleotidase: surE.
Sulfate => Adenylyl sulfate. ATP + Sulfate <=> Diphosphate + Adenylyl sulfate (R00529, EC 2.7.7.4). Catalysed by sulfate adenylyltransferase subunit 1: Q3V95_06850; sulfate adenylyltransferase subunit 2: cysD (Q3V95_06845).

Modules complete in this genome:
De novo purine biosynthesis, PRPP + glutamine => IMP (M00048)
Adenine ribonucleotide biosynthesis, IMP => ADP,ATP (M00049)
Guanine ribonucleotide biosynthesis, IMP => GDP,GTP (M00050)
Deoxyribonucleotide biosynthesis, ADP/GDP/CDP/UDP => dATP/dGTP/dCTP/dUTP (M00053)
PRPP biosynthesis, ribose-5P => PRPP (M00005)
